Clusters of the STRING functional association network
Organism: Gossypium raimondii

Mixed, incl. Xylanase inhibitor I-like, and Protein DMP: A0A0D2PGN6, A0A0D2QVV3, A0A0D2R3S3, A0A0D2S859, A0A0D2T1M1
Mixed, incl. F-box only protein 31/39, and Casparian strip membrane protein/CASP-like protein: A0A0D2QY63, A0A0D2R9T7, A0A0D2RAD4, A0A0D2RH26, A0A0D2S690, A0A0D2TSC0
Mixed, incl. Alpha-Amylase Inhibitors (AAI), Lipid Transfer (LT) and Seed Storage (SS) Protein, and Domain of unknown function DUF632: A0A0D2M1W2, A0A0D2N1V0, A0A0D2N7Q0, A0A0D2NIS5, A0A0D2NS35, A0A0D2NSZ0, A0A0D2NXR5, A0A0D2NYM0, A0A0D2NZF3, A0A0D2PD22, A0A0D2PHV4, A0A0D2Q5L5, A0A0D2QEE8, A0A0D2QSB9, A0A0D2RBI7, A0A0D2RKN9, A0A0D2RPA0, A0A0D2S1H6, A0A0D2SM11, A0A0D2TE11, A0A0D2TKC6, A0A0D2U8P6, A0A0D2V8I6, A0A0D2VE28, A0A0D2VZH1
Mixed, incl. Domain of unknown function DUF632, and Alpha-Amylase Inhibitors (AAI), Lipid Transfer (LT) and Seed Storage (SS) Protein: A0A0D2N7Q0, A0A0D2NIS5, A0A0D2NS35, A0A0D2NSZ0, A0A0D2NXR5, A0A0D2NZF3, A0A0D2PD22, A0A0D2Q5L5, A0A0D2QEE8, A0A0D2QSB9, A0A0D2RBI7, A0A0D2RKN9, A0A0D2RPA0, A0A0D2S1H6, A0A0D2SM11, A0A0D2TE11, A0A0D2V8I6, A0A0D2VE28, A0A0D2VZH1
Mixed, incl. GPI-anchored protein LORELEI-like, and Domain of unknown function DUF632: A0A0D2N7Q0, A0A0D2NIS5, A0A0D2NSZ0, A0A0D2PD22, A0A0D2QEE8, A0A0D2QSB9, A0A0D2RBI7, A0A0D2RPA0, A0A0D2V8I6, A0A0D2VE28, A0A0D2VZH1
Mixed, incl. GPI-anchored protein LORELEI-like, and Domain of unknown function DUF632: A0A0D2NIS5, A0A0D2NSZ0, A0A0D2QSB9, A0A0D2RBI7, A0A0D2RPA0, A0A0D2VE28
Mixed, incl. SAM domain (Sterile alpha motif), and Domain of unknown function DUF632: A0A0D2Q5L5, A0A0D2RKN9, A0A0D2S1H6, A0A0D2SM11, A0A0D2TE11
Mixed, incl. Protein of unknown function (DUF679), and AIR12, DOMON domain: A0A0D2M1W2, A0A0D2N1V0, A0A0D2NYM0, A0A0D2PHV4, A0A0D2TKC6, A0A0D2U8P6
Mixed, incl. Sesquiterpene synthase activity, and BURP domain-containing protein: A0A0D2P2W5, A0A0D2P633, A0A0D2PCJ0, A0A0D2R087, A0A0D2RTG9, A0A0D2TUV1, A0A0D2V7X4, A0A0D2VFU6
Mixed, incl. AWPM-19-like, and Domain of unknown function DUF632: A0A0D2NII1, A0A0D2P959, A0A0D2PD21, A0A0D2QFN4, A0A0D2QXH1, A0A0D2QYL3, A0A0D2R0Z1, A0A0D2R981, A0A0D2RA88, A0A0D2RP01, A0A0D2RSV4, A0A0D2RUS2, A0A0D2RYG3, A0A0D2S9D2, A0A0D2S9K0, A0A0D2SB13, A0A0D2T2B8, A0A0D2TZF7, A0A0D2VN01
Mixed, incl. AWPM-19-like, and Domain of unknown function DUF632: A0A0D2NII1, A0A0D2P959, A0A0D2PD21, A0A0D2QYL3, A0A0D2R0Z1, A0A0D2RP01, A0A0D2RSV4, A0A0D2RUS2, A0A0D2S9D2, A0A0D2S9K0, A0A0D2SB13, A0A0D2T2B8, A0A0D2VN01
Mixed, incl. Ceramide transport, and Regulation of leaf senescence: A0A0D2P959, A0A0D2R0Z1, A0A0D2RSV4, A0A0D2S9D2, A0A0D2SB13
Mixed, incl. AWPM-19-like, and Domain of unknown function DUF632: A0A0D2NII1, A0A0D2PD21, A0A0D2QYL3, A0A0D2RP01, A0A0D2RUS2, A0A0D2VN01
Mixed, incl. Flowering-promoting factor 1, and Small auxin-up RNA: A0A0D2M7K9, A0A0D2N5S9, A0A0D2NHG3, A0A0D2NM30, A0A0D2NQT5, A0A0D2NTT8, A0A0D2P680, A0A0D2P6J6, A0A0D2PJJ7, A0A0D2PV53, A0A0D2PW71, A0A0D2PZC4, A0A0D2Q679, A0A0D2Q6R7, A0A0D2QAM1, A0A0D2QY65, A0A0D2R9X6, A0A0D2RY62, A0A0D2S4G4, A0A0D2S8D0, A0A0D2S9I8, A0A0D2SBL5, A0A0D2SDW2, A0A0D2SFL5, A0A0D2SIV7, B456_N014700, A0A0D2SN02, A0A0D2T3V7, A0A0D2T4T1, A0A0D2TIJ9, A0A0D2TNH8, A0A0D2TW28, A0A0D2U607, A0A0D2U6N3, A0A0D2UB15, A0A0D2UB86, A0A0D2UC52, A0A0D2UFB9, A0A0D2UGA1, A0A0D2UNA1, A0A0D2URE6, A0A0D2UT18, A0A0D2UXR1, A0A0D2V262, A0A0D2V6H9, A0A0D2VIM0, B456_N014600, A0A0D2VKQ3, A0A0D2VP10, A0A0D2VRN3, A0A0D2VXB1
Mixed, incl. Flowering-promoting factor 1, and Protein MIZU-KUSSEI 1-like, plant: A0A0D2M7K9, A0A0D2N5S9, A0A0D2NHG3, A0A0D2NM30, A0A0D2NTT8, A0A0D2P6J6, A0A0D2PJJ7, A0A0D2PV53, A0A0D2PW71, A0A0D2PZC4, A0A0D2Q679, A0A0D2Q6R7, A0A0D2QAM1, A0A0D2QY65, A0A0D2R9X6, A0A0D2RY62, A0A0D2S8D0, A0A0D2S9I8, A0A0D2SBL5, A0A0D2SDW2, A0A0D2SIV7, B456_N014700, A0A0D2SN02, A0A0D2T3V7, A0A0D2T4T1, A0A0D2TIJ9, A0A0D2TNH8, A0A0D2UB15, A0A0D2UB86, A0A0D2UFB9, A0A0D2UGA1, A0A0D2UNA1, A0A0D2URE6, A0A0D2UT18, A0A0D2V262, A0A0D2V6H9, A0A0D2VIM0, B456_N014600, A0A0D2VKQ3, A0A0D2VP10, A0A0D2VRN3, A0A0D2VXB1
Mixed, incl. Flowering-promoting factor 1, and Protein MIZU-KUSSEI 1-like, plant: A0A0D2N5S9, A0A0D2NHG3, A0A0D2NM30, A0A0D2NTT8, A0A0D2PJJ7, A0A0D2PV53, A0A0D2PW71, A0A0D2Q679, A0A0D2Q6R7, A0A0D2QAM1, A0A0D2QY65, A0A0D2R9X6, A0A0D2RY62, A0A0D2S8D0, A0A0D2SBL5, A0A0D2SDW2, A0A0D2SIV7, B456_N014700, A0A0D2SN02, A0A0D2T3V7, A0A0D2T4T1, A0A0D2TIJ9, A0A0D2TNH8, A0A0D2UB15, A0A0D2UB86, A0A0D2UFB9, A0A0D2UGA1, A0A0D2UNA1, A0A0D2UT18, A0A0D2V6H9, A0A0D2VIM0, B456_N014600, A0A0D2VP10, A0A0D2VRN3
Mixed, incl. Flowering-promoting factor 1, and Protein MIZU-KUSSEI 1-like, plant: A0A0D2NHG3, A0A0D2NM30, A0A0D2NTT8, A0A0D2PJJ7, A0A0D2PV53, A0A0D2PW71, A0A0D2Q679, A0A0D2Q6R7, A0A0D2QAM1, A0A0D2QY65, A0A0D2R9X6, A0A0D2RY62, A0A0D2S8D0, A0A0D2SBL5, A0A0D2SDW2, A0A0D2SIV7, A0A0D2SN02, A0A0D2T3V7, A0A0D2T4T1, A0A0D2TNH8, A0A0D2UB15, A0A0D2UFB9, A0A0D2UGA1, A0A0D2UNA1, A0A0D2UT18, A0A0D2VIM0, B456_N014600
Mixed, incl. Flowering-promoting factor 1, and Protein BREAKING OF ASYMMETRY IN THE STOMATAL LINEAGE: A0A0D2NHG3, A0A0D2NM30, A0A0D2PJJ7, A0A0D2PV53, A0A0D2Q679, A0A0D2Q6R7, A0A0D2QAM1, A0A0D2R9X6, A0A0D2S8D0, A0A0D2SBL5, A0A0D2SDW2, A0A0D2SN02, A0A0D2T3V7, A0A0D2TNH8, A0A0D2UFB9, A0A0D2UGA1, A0A0D2UT18, A0A0D2VIM0
Mixed, incl. Flowering-promoting factor 1, and Protein BREAKING OF ASYMMETRY IN THE STOMATAL LINEAGE: A0A0D2NHG3, A0A0D2NM30, A0A0D2PJJ7, A0A0D2PV53, A0A0D2QAM1, A0A0D2SDW2, A0A0D2TNH8, A0A0D2UFB9, A0A0D2UGA1, A0A0D2UT18, A0A0D2VIM0
Mixed, incl. Flowering-promoting factor 1, and Formation of anatomical boundary: A0A0D2PV53, A0A0D2QAM1, A0A0D2SDW2, A0A0D2UT18, A0A0D2VIM0
Mixed, incl. Flowering-promoting factor 1, and Methyltransferase type 11: A0A0D2Q679, A0A0D2Q6R7, A0A0D2R9X6, A0A0D2S8D0, A0A0D2SBL5, A0A0D2SN02, A0A0D2T3V7
Mixed, incl. Flowering-promoting factor 1, and Protein of unknown function, DUF617: A0A0D2PW71, A0A0D2QY65, A0A0D2RY62, A0A0D2SIV7, A0A0D2UB15, A0A0D2UNA1
Uniplex complex: A0A0D2PR92, A0A0D2QNA7, A0A0D2QVN1, A0A0D2R5R1, A0A0D2RF78, A0A0D2S0I0, A0A0D2S466, A0A0D2UQA9, A0A0D2V923, A0A0D2W875
Calcium uptake protein 1/2/3, and Multivesicular body assembly: A0A0D2QNA7, A0A0D2R5R1, A0A0D2RF78, A0A0D2UQA9, A0A0D2W875
Mixed, incl. Protein SOSEKI, and Acetyltransferase (GNAT) domain: A0A0D2N5S9, A0A0D2TIJ9, A0A0D2UB86, A0A0D2VP10, A0A0D2VRN3
Mixed, incl. Embryonic meristem initiation, and Protein of unknown function, DUF617: A0A0D2M7K9, A0A0D2P6J6, A0A0D2PZC4, A0A0D2S9I8, A0A0D2URE6, A0A0D2V262, A0A0D2VKQ3, A0A0D2VXB1
Mixed, incl. Meristem initiation, and Remorin, C-terminal region: A0A0D2NQT5, A0A0D2P680, A0A0D2S4G4, A0A0D2SFL5, A0A0D2TW28, A0A0D2UXR1
Mixed, incl. BTB/POZ domain, and Mannan endo-1,4-beta-mannosidase activity: A0A0D2M246, A0A0D2P4Z4, A0A0D2PDL6, A0A0D2Q813, A0A0D2TFI5
Mixed, incl. Flowering-promoting factor 1, and Epidermal patterning factor proteins: A0A0D2LYC4, A0A0D2N5W0, A0A0D2N856, A0A0D2NCB1, A0A0D2QEJ1, A0A0D2QNM2, A0A0D2QNM6, A0A0D2QWY2, A0A0D2SZ44, A0A0D2TJQ7, A0A0D2U1F6, A0A0D2UEP6, A0A0D2VLI1
Mixed, incl. Protein LAX PANICLE 2-like, and Phosphate-induced protein 1 conserved region: A0A0D2LYC4, A0A0D2N5W0, A0A0D2NCB1, A0A0D2QEJ1, A0A0D2QNM2, A0A0D2QNM6, A0A0D2VLI1
Flowering-promoting factor 1, and Epidermal patterning factor proteins: A0A0D2N856, A0A0D2QWY2, A0A0D2SZ44, A0A0D2TJQ7, A0A0D2U1F6, A0A0D2UEP6
Calcium uptake protein 1/2/3, and Multivesicular body assembly: A0A0D2PR92, A0A0D2QVN1, A0A0D2S0I0, A0A0D2S466, A0A0D2V923
Phosphate-induced protein 1 conserved region, and Hydroxycinnamoyltransferase activity: A0A0D2RH03, A0A0D2SVP3, A0A0D2T7F1, A0A0D2UJX8, A0A0D2UY14
Mixed, incl. Vacuolar protein sorting-associated protein 62, and Protein of unknown function (DUF1218): A0A0D2M3X2, A0A0D2N4L8, A0A0D2PFI8, A0A0D2Q127, A0A0D2QL75, A0A0D2R4D4, A0A0D2RAW5, A0A0D2S668, A0A0D2SB05, A0A0D2SSA6, A0A0D2TF97, A0A0D2VCQ6, A0A0D2W7D8
Vacuolar protein sorting-associated protein 62, and Lipid droplet: A0A0D2M3X2, A0A0D2N4L8, A0A0D2PFI8, A0A0D2Q127, A0A0D2W7D8
Mixed, incl. Auxin responsive protein, and Protein of unknown function DUF868, plant: A0A0D2LV77, A0A0D2M1W6, A0A0D2M7X4, A0A0D2N2N9, A0A0D2N9G3, A0A0D2NHK7, A0A0D2NJG6, A0A0D2NPZ8, A0A0D2NRC7, A0A0D2P405, A0A0D2PLE8, A0A0D2PUW0, A0A0D2PX56, A0A0D2PXL4, A0A0D2PZC7, A0A0D2Q003, A0A0D2Q1J9, A0A0D2Q405, A0A0D2QDR7, A0A0D2QIQ6, A0A0D2QJP8, A0A0D2QV79, A0A0D2QVN9, A0A0D2R5X2, A0A0D2R6M3, A0A0D2R6M5, A0A0D2R8G6, A0A0D2RBW8, A0A0D2RDJ0, A0A0D2RIC0, A0A0D2RKI0, A0A0D2RPN0, A0A0D2RRK8, A0A0D2RTJ8, A0A0D2S501, A0A0D2SXL1, A0A0D2T7W6, A0A0D2TCL8, A0A0D2TG78, A0A0D2TKM1, A0A0D2TPN9, A0A0D2U0X9, A0A0D2U7N6, A0A0D2V5R5, A0A0D2V5U8, A0A0D2W9V5
Mixed, incl. Protein of unknown function DUF868, plant, and BTB/POZ domain-containing protein: A0A0D2N2N9, A0A0D2N9G3, A0A0D2NPZ8, A0A0D2PUW0, A0A0D2PX56, A0A0D2PXL4, A0A0D2QDR7, A0A0D2QIQ6, A0A0D2QJP8, A0A0D2QV79, A0A0D2QVN9, A0A0D2R6M5, A0A0D2RBW8, A0A0D2RDJ0, A0A0D2RIC0, A0A0D2RKI0, A0A0D2RPN0, A0A0D2S501, A0A0D2SXL1, A0A0D2TCL8, A0A0D2TG78, A0A0D2TKM1, A0A0D2TPN9, A0A0D2V5R5, A0A0D2W9V5
Mostly uncharacterized, incl. Wound-induced protein WI12, and Armadillo/beta-catenin-like repeat: A0A0D2N2N9, A0A0D2NPZ8, A0A0D2PUW0, A0A0D2PX56, A0A0D2QJP8, A0A0D2QV79, A0A0D2RIC0, A0A0D2SXL1, A0A0D2TCL8, A0A0D2TG78, A0A0D2TKM1, A0A0D2V5R5, A0A0D2W9V5
Mixed, incl. Wound-induced protein WI12, and Protein of unknown function DUF1635: A0A0D2QJP8, A0A0D2QV79, A0A0D2TCL8, A0A0D2TG78, A0A0D2V5R5, A0A0D2W9V5
Mixed, incl. Protein of unknown function DUF868, plant, and GAGA binding protein-like family: A0A0D2N9G3, A0A0D2PXL4, A0A0D2QDR7, A0A0D2QIQ6, A0A0D2QVN9, A0A0D2R6M5, A0A0D2RBW8, A0A0D2RDJ0, A0A0D2RKI0, A0A0D2RPN0, A0A0D2S501, A0A0D2TPN9
